3,4-dihydroxybenzoate biosynthesis in Aplosporella prunicola CBS 121167

Class: Aromatic compound metabolism. Proteins placed by automatic annotation (unreviewed entries).

Sub-pathway: 3,4-dihydroxybenzoate from 3-dehydroquinate
Step 1 of 2: 3-dehydroquinate dehydratase (EC 4.2.1.10). Genes: qutE (K452DRAFT_316237, A0A6A6BN59)
  3-dehydroquinate = 3-dehydroshikimate + H2O [RHEA:21096]
